Organism: Ananas comosus
Source: MapMan bin assignment (PLAZA 5.0)

Genes assigned to this bin (1):
- Aco017783

MapMan bin: Protein homeostasis > protein quality control > ER Quality Control (ERQC) machinery > calnexin/calreticulin chaperone system > CNX-CRT cycle > lectin chaperone (CNX)
Identifier: 19.1.1.1.1.1
Parent bin: Protein homeostasis > protein quality control > ER Quality Control (ERQC) machinery > calnexin/calreticulin chaperone system > CNX-CRT cycle
